Pathway: Carotenoid biosynthesis - Mesorhizobium australicum
KEGG pathway mam00906
Organism: Mesorhizobium australicum (Prokaryotes > Bacteria > Alphaproteobacteria > Mesorhizobium)
The steps and any description are KEGG's general ones. This genome's genes are matched to them by orthology.
Only part of this genome's gene assignments is listed here.
Class: Metabolism > Metabolism of terpenoids and polyketides

Reactions:
- Geranylgeranyl diphosphate => Prephytoene diphosphate. 2 Geranylgeranyl diphosphate <=> Diphosphate + Prephytoene diphosphate (R02065, EC 2.5.1.32). Catalysed by 15-cis-phytoene synthase: Mesau_03773.
- Prephytoene diphosphate => 15-cis-Phytoene. Prephytoene diphosphate <=> Diphosphate + 15-cis-Phytoene (R04218, EC 2.5.1.32). Catalysed by 15-cis-phytoene synthase: Mesau_03773.
- Prephytoene diphosphate => 15-cis-Phytoene. Prephytoene diphosphate <=> all-trans-Phytoene + Diphosphate (R07270, EC 2.5.1.32). Catalysed by 15-cis-phytoene synthase: Mesau_03773.
